Putrescine biosynthesis I

Organism: Zea mays ver5
Source: Plant Reactome R-ZMY-1119447; GO: obsolete putrescine biosynthetic process from arginine (GO:0033388)

Inferred computationally, by protein orthology, from the curated rice pathway; names of forms and residue numbers follow that pathway's proteins.

Part of: Amine and polyamine biosynthesis

Steps:

(1) Arginine decarboxylase
Equation: L-Arg => CO2 + AGM
Compartment: cytosol
Catalyst: arginine decarboxylase, arginine decarboxylase activity (EC 4.1.1.19)
Where:
  L-Arg = L-argininium(1+)
  AGM = agmatinium(2+)
  arginine decarboxylase = any of Zm00001eb378210, Zm00001eb185400
Leads on, in another pathway, to: Agmatine deiminase (in Putrescine biosynthesis II)

Genes (2): Zm00001eb185400, Zm00001eb378210